Candidatus Xiphinematobacter sp. isolate P21

Carbohydrate-active enzymes of this genome, by CAZy family (locus or protein name [GenBank protein]).
Taxonomy ID: 1903058
Lineage: cellular organisms; Bacteria; Pseudomonadati; PVC group; Verrucomicrobiota; Spartobacteria; Candidatus Xiphinematobacter; unclassified Candidatus Xiphinematobacter
Glycoside Hydrolases (GH) in 5 proteins; GlycosylTransferases (GT) in 18 proteins; Carbohydrate Esterases (CE) in 1 proteins

GH13 (4): JMM78_01240 (TreS) [QQY10072.1]; JMM78_01080 [QQY10045.1]; JMM78_01300 (TreY) [QQY10081.1]; JMM78_01305 (TreZ) [QQY10082.1]
GH57 (1): JMM78_00715 [QQY09983.1]
GT2 (1): JMM78_00205 [QQY09896.1]
GT4 (3): JMM78_00410 [QQY09933.1]; JMM78_01130 [QQY10053.1]; JMM78_01865 (GlgA) [QQY10172.1]
GT5 (1): JMM78_00870 (fragment) [QQY10008.1]
GT9 (4): JMM78_01455 [QQY10106.1]; JMM78_00405 [QQY09932.1]; JMM78_00075 [QQY09873.1]; JMM78_02895 (WaaF) [QQY09661.1]
GT19 (1): JMM78_00955 (LpxB) [QQY10023.1]
GT28 (3): JMM78_02330 [QQY09561.1]; JMM78_03120 [QQY09699.1]; JMM78_03065 [QQY09691.1]
GT30 (1): JMM78_02760 [QQY09638.1]
GT35 (1): JMM78_00655 [QQY09974.1]
GT81 (1): JMM78_03380 [QQY09741.1]
GT119 (2): JMM78_01210 [QQY10067.1]; JMM78_02335 (FtsW) [QQY09562.1]
CE11 (1): JMM78_03675 [QQY09798.1]